MapMan bin: RNA biosynthesis > RNA polymerase II-dependent transcription > transcription initiation > SNAP snRNA transcription factor complex > component SNAPC1
Species: Cenchrus purpureus
Database: MapMan bin assignment (PLAZA 5.0)
Identifier: 15.3.3.7.1
Parent bin: RNA biosynthesis > RNA polymerase II-dependent transcription > transcription initiation > SNAP snRNA transcription factor complex

Genes assigned to this bin (2):
- GWHGAORA014424
- GWHGAORA052246
